A KEGG organism pathway
Organism: Staphylococcus edaphicus (Prokaryotes > Bacteria > Bacilli > Staphylococcus)
The steps and any description are KEGG's general ones. This genome's genes are matched to them by orthology.

[Genes]
MNY58_03830: 16S ribosomal RNA [K01977]
MNY58_04365: 16S ribosomal RNA [K01977]
MNY58_04920: 16S ribosomal RNA [K01977]
MNY58_12060: 16S ribosomal RNA [K01977]
MNY58_12075: 16S ribosomal RNA [K01977]
MNY58_12320: 16S ribosomal RNA [K01977]
MNY58_03835: 23S ribosomal RNA [K01980]
MNY58_04370: 23S ribosomal RNA [K01980]
MNY58_04935: 23S ribosomal RNA [K01980]
MNY58_12050: 23S ribosomal RNA [K01980]
MNY58_12070: 23S ribosomal RNA [K01980]
MNY58_12315: 23S ribosomal RNA [K01980]
rrf (MNY58_03840): 5S ribosomal RNA [K01985]
rrf (MNY58_04375): 5S ribosomal RNA [K01985]
rrf (MNY58_04940): 5S ribosomal RNA [K01985]
rrf (MNY58_12045): 5S ribosomal RNA [K01985]
rrf (MNY58_12065): 5S ribosomal RNA [K01985]
rrf (MNY58_12120): 5S ribosomal RNA [K01985]
rrf (MNY58_12310): 5S ribosomal RNA [K01985]
rpsA (MNY58_07130): 30S ribosomal protein S1 [K02945]
rpsB (MNY58_08325): 30S ribosomal protein S2 [K02967]
rpsC (MNY58_03570): 30S ribosomal protein S3 [K02982]
rpsD (MNY58_05990): 30S ribosomal protein S4 [K02986]
rpsE (MNY58_03625): 30S ribosomal protein S5 [K02988]
rpsF (MNY58_13045): 30S ribosomal protein S6 [K02990]
rpsG (MNY58_11895): 30S ribosomal protein S7 [K02992]
rpsH (MNY58_03610): 30S ribosomal protein S8 [K02994]
rpsI (MNY58_03705): 30S ribosomal protein S9 [K02996]
rpsJ (MNY58_03535): 30S ribosomal protein S10 [K02946]
rpsK (MNY58_03665): 30S ribosomal protein S11 [K02948]
rpsL (MNY58_11900): 30S ribosomal protein S12 [K02950]
rpsM (MNY58_03660): 30S ribosomal protein S13 [K02952]
MNY58_03605: type Z 30S ribosomal protein S14 [K02954]
rpsN (MNY58_07920): 30S ribosomal protein S14 [K02954]
rpsO (MNY58_08225): 30S ribosomal protein S15 [K02956]
rpsP (MNY58_08410): 30S ribosomal protein S16 [K02959]
rpsQ (MNY58_03585): 30S ribosomal protein S17 [K02961]
rpsR (MNY58_13035): 30S ribosomal protein S18 [K02963]
rpsS (MNY58_03560): 30S ribosomal protein S19 [K02965]
rpsT (MNY58_06620): 30S ribosomal protein S20 [K02968]
rpsU (MNY58_06665): 30S ribosomal protein S21 [K02970]
rplA (MNY58_11935): 50S ribosomal protein L1 [K02863]
rplB (MNY58_03555): 50S ribosomal protein L2 [K02886]
rplC (MNY58_03540): 50S ribosomal protein L3 [K02906]
rplD (MNY58_03545): 50S ribosomal protein L4 [K02926]
rplE (MNY58_03600): 50S ribosomal protein L5 [K02931]
rplF (MNY58_03615): 50S ribosomal protein L6 [K02933]
MNY58_11905: ribosomal L7Ae/L30e/S12e/Gadd45 family protein [K07590]
rplI (MNY58_00075): 50S ribosomal protein L9 [K02939]
rplJ (MNY58_11930): 50S ribosomal protein L10 [K02864]
rplK (MNY58_11940): 50S ribosomal protein L11 [K02867]
rplL (MNY58_11925): 50S ribosomal protein L7/L12 [K02935]
rplM (MNY58_03700): 50S ribosomal protein L13 [K02871]
rplN (MNY58_03590): 50S ribosomal protein L14 [K02874]
rplO (MNY58_03635): 50S ribosomal protein L15 [K02876]
rplP (MNY58_03575): 50S ribosomal protein L16 [K02878]
rplQ (MNY58_03675): 50S ribosomal protein L17 [K02879]
rplR (MNY58_03620): 50S ribosomal protein L18 [K02881]
rplS (MNY58_08395): 50S ribosomal protein L19 [K02884]
rplT (MNY58_06200): 50S ribosomal protein L20 [K02887]
rplU (MNY58_06325): 50S ribosomal protein L21 [K02888]
rplV (MNY58_03565): 50S ribosomal protein L22 [K02890]
rplW (MNY58_03550): 50S ribosomal protein L23 [K02892]
rplX (MNY58_03595): 50S ribosomal protein L24 [K02895]
MNY58_12205: 50S ribosomal protein L25/general stress protein Ctc [K02897]
rpmA (MNY58_06335): 50S ribosomal protein L27 [K02899]
rpmB (MNY58_08500): 50S ribosomal protein L28 [K02902]
rpmC (MNY58_03580): 50S ribosomal protein L29 [K02904]
rpmD (MNY58_03630): 50S ribosomal protein L30 [K02907]
MNY58_04095: type B 50S ribosomal protein L31 [K02909]
rpmF (MNY58_08945): 50S ribosomal protein L32 [K02911]
rpmG (MNY58_06785): 50S ribosomal protein L33 [K02913]
rpmG (MNY58_11955): 50S ribosomal protein L33 [K02913]
rpmH (MNY58_13545): 50S ribosomal protein L34 [K02914]
rpmI (MNY58_06195): 50S ribosomal protein L35 [K02916]
rpmJ (MNY58_03655): 50S ribosomal protein L36 [K02919]

The pathway described above: Ribosome - Staphylococcus edaphicus
KEGG pathway seda03010
Class: Genetic Information Processing > Translation
